Organism: Chloracidobacterium thermophilum B, genome GCF_000226295.1 (Acidobacteriota); 1 of 2 orthologous groups of one pathway present.

- AsnB, Asparagine synthetase B (glutamine-hydrolyzing) (COG0367; EC 6.3.5.4): CABTHER_RS05030 (WP_148263945.1, 591 aa)
  L-aspartate + L-glutamine + ATP + H2O = L-asparagine + L-glutamate + AMP + diphosphate + H(+)
Not found in this genome: AsnA (COG2502)

Pathway or system: Asparagine biosynthesis.
